Organism: Lacrimispora xylanisolvens. Proteins placed by automatic annotation (unreviewed entries).

Sub-pathway: 2-dehydro-3-deoxy-D-gluconate from pectin
Step 4 of 5: 5-dehydro-4-deoxy-D-glucuronate isomerase (EC 5.3.1.17). Genes: kduI (BXY41_11364, A0A2S6HML0)
  5-dehydro-4-deoxy-D-glucuronate = 3-deoxy-D-glycero-2,5-hexodiulosonate [RHEA:23896]

Pathway: pectin degradation (glycan metabolism) in Lacrimispora xylanisolvens.
